Oxidative phosphorylation - Alteromonas macleodii English Channel 673
KEGG pathway amg00190
Organism: Alteromonas macleodii English Channel 673 (Prokaryotes > Bacteria > other Gammaproteobacteria > Alteromonas)
Derived from the reference map by orthology, which does not show that the pathway is active here.
Class: Metabolism > Energy metabolism

[Reactions]
- Succinate + Quinone => Fumarate + Hydroquinone. Quinone + Succinate <=> Hydroquinone + Fumarate (R02164, EC 1.3.5.1). Catalysed by succinate dehydrogenase flavoprotein subunit: sdhA (AMEC673_09425); succinate dehydrogenase iron-sulfur subunit: AMEC673_09430; succinate dehydrogenase cytochrome b subunit: AMEC673_09415; succinate dehydrogenase membrane anchor subunit: AMEC673_09420.

[Other genes on the map]
- AMEC673_18460: respiratory NADH dehydrogenase II [K03885; EC 1.6.5.9]
- AMEC673_03560: Ubiquinol-cytochrome C reductase iron-sulfur subunit [K00411; EC 7.1.1.8]
- AMEC673_03565: ubiquinol-cytochrome c reductase, cytochrome B [K00412]
- AMEC673_03570: cytochrome c1 [K00413]
- AMEC673_18660: protoheme IX farnesyltransferase [K02257; EC 2.5.1.141]
- AMEC673_19185: protoheme IX farnesyltransferase [K02257; EC 2.5.1.141]
- AMEC673_18665: cytochrome o ubiquinol oxidase protein (Ubiquinol oxidase chain D) [K02300]
- AMEC673_19210: Cytochrome c oxidase subunit III [K02276; EC 7.1.1.9]
- AMEC673_19220: cytochrome c oxidase subunit I [K02274; EC 7.1.1.9]
- AMEC673_19225: Cytochrome c oxidase, subunit II [K02275; EC 7.1.1.9]
- AMEC673_19215: cytochrome C oxidase assembly protein [K02258]
- AMEC673_19190: cytochrome oxidase assembly [K02259; EC 1.17.99.9]
- AMEC673_10065: cbb3-type cytochrome c oxidase subunit I [K00404; EC 7.1.1.9]
- AMEC673_10070: cbb3-type cytochrome c oxidase subunit II [K00405]
- AMEC673_10075: cytochrome c oxidase subunit CcoQ [K00407]
- AMEC673_10080: cytochrome c oxidase, cbb3-type subunit III [K00406]
- AMEC673_18670: cytochrome o ubiquinol oxidase subunit III [K02299]
- AMEC673_18675: cytochrome-c oxidase [K02298; EC 7.1.1.3]
- AMEC673_18680: Ubiquinol oxidase polypeptide II [K02297; EC 7.1.1.3]
- AMEC673_17105: quinol oxidase subunit I [K00425; EC 7.1.1.7]
- AMEC673_18245: putative cytochrome d ubiquinol oxidase, subunit I [K00425; EC 7.1.1.7]
- AMEC673_17110: quinol oxidase subunit II [K00426; EC 7.1.1.7]
- AMEC673_18240: cytochrome D ubiquinol oxidase subunit II [K00426; EC 7.1.1.7]
- AMEC673_18235: cyd operon protein YbgTEB3 [K00424; EC 7.1.1.7]
- AMEC673_19500: F0F1 ATP synthase subunit alpha [K02111; EC 7.1.2.2, 7.2.2.1]
- AMEC673_19490: F0F1 ATP synthase subunit beta [K02112; EC 7.1.2.2, 7.2.2.1]
- AMEC673_19495: F0F1 ATP synthase subunit gamma [K02115]
- AMEC673_19505: ATP synthase F1 subunit delta [K02113]
- AMEC673_19485: F0F1 ATP synthase subunit epsilon [K02114]
- AMEC673_19520: F0F1 ATP synthase subunit A [K02108]
- AMEC673_19510: F0F1 ATP synthase subunit B [K02109]
- AMEC673_19515: F0F1 ATP synthase subunit C [K02110]
- AMEC673_00850: inorganic pyrophosphatase [K01507; EC 3.6.1.1]
- AMEC673_03890: polyphosphate kinase [K00937; EC 2.7.4.1]

[Modules complete in this genome]
- Cytochrome c oxidase, cbb3-type (M00156)
- Cytochrome bd ubiquinol oxidase (M00153)
- Succinate dehydrogenase, prokaryotes (M00149)
- Cytochrome bc1 complex respiratory unit (M00151)
- Cytochrome c oxidase, prokaryotes (M00155)
- Cytochrome o ubiquinol oxidase (M00417)
- F-type ATPase, prokaryotes and chloroplasts (M00157)
